L-tryptophan biosynthesis in Sphingomonas sinipercae

Class: Amino-acid biosynthesis. Proteins placed by automatic annotation (unreviewed entries).

Sub-pathway: L-tryptophan from chorismate
Step 2 of 5: anthranilate phosphoribosyltransferase (EC 2.4.2.18). Genes: trpD (G7078_10345, A0A6G7ZQD6)
  N-(5-phospho-beta-D-ribosyl)anthranilate + diphosphate = 5-phospho-alpha-D-ribose 1-diphosphate + anthranilate [RHEA:11768]
Step 4 of 5: indole-3-glycerol-phosphate synthase (EC 4.1.1.48); phosphoribosylanthranilate isomerase (EC 5.3.1.24). Genes: trpCF (G7078_10340, A0A6G7ZQD0)
  1-(2-carboxyphenylamino)-1-deoxy-D-ribulose 5-phosphate + H(+) = (1S,2R)-1-C-(indol-3-yl)glycerol 3-phosphate + CO2 + H2O [RHEA:23476]
  N-(5-phospho-beta-D-ribosyl)anthranilate = 1-(2-carboxyphenylamino)-1-deoxy-D-ribulose 5-phosphate [RHEA:21540]
Step 5 of 5: tryptophan synthase (EC 4.2.1.20). Genes: trpB (G7078_10335, A0A6G7ZQ69), trpA (G7078_10330, A0A6G7ZQG0)
  (1S,2R)-1-C-(indol-3-yl)glycerol 3-phosphate + L-serine = D-glyceraldehyde 3-phosphate + L-tryptophan + H2O [RHEA:10532]
